# Dilated cardiomyopathy - Vulpes vulpes (red fox)
KEGG pathway vvp05414
Organism: Vulpes vulpes (red fox) (Eukaryotes > Animals > Mammals > Carnivora)
The steps and any description are KEGG's general ones. This genome's genes are matched to them by orthology.
Class: Human Diseases > Cardiovascular disease

Dilated cardiomyopathy (DCM) is a heart muscle disease characterised by dilation and impaired contraction of the left or both ventricles that results in progressive heart failure and sudden cardiac death from ventricular arrhythmia. Genetically inherited forms of DCM ("familial" DCM) have been identified in 25-35% of patients presenting with this disease, and the inherited gene defects are an important cause of "familial" DCM. The pathophysiology may be separated into two categories: defects in force generation and defects in force transmission. In cases where an underlying pathology cannot be identified, the patient is diagnosed with an "idiopathic" DCM. Current hypotheses regarding causes of "idiopathic" DCM focus on myocarditis induced by enterovirus and subsequent autoimmune myocardium impairments. Antibodies to the beta1-adrenergic receptor (beta1AR), which are detected in a substantial number of patients with "idiopathic" DCM, may increase the concentration of intracellular cAMP and intracellular Ca2+, a condition often leading to a transient hyper-performance of the heart followed by depressed heart function and heart failure.

Interactions and regulation (reference wiring, genes placed by orthology)
LAMA1/LAMA2 binds DAG1.
DAG1 binds DAG1.
DAG1 binds DMD and the complex of SGCD + SGCG + SGCB + SGCA/SGCE.
DMD binds ACTG1/ACTB.
112912798 [IGH] activates ADRB1.
ADRB1 activates GNAS/112932169 [GNAS].
GNAS/112932169 [GNAS] activates ADCY1 group (ADCY1, ADCY2, ADCY3, ADCY4, ADCY5, ADCY6, ADCY7, ADCY8, ADCY9).
ADCY1 group activates 3',5'-Cyclic AMP.
3',5'-Cyclic AMP activates PRKACA/PRKACB.
PRKACA/PRKACB activates CACNA1C group (CACNA1C, CACNA1D, CACNA1F, CACNA1S, CACNB1, CACNB2, CACNB3, CACNB4, CACNA2D1, CACNA2D2, CACNA2D3, CACNA2D4, CACNG1, CACNG2, CACNG3, CACNG4, CACNG5, CACNG6, CACNG7, CACNG8) and RYR2 by phosphorylation.
PRKACA/PRKACB inhibits PLN by phosphorylation.
PLN inhibits ATP2A3/ATP2A1/ATP2A2.
The complex of ITGA1 group (ITGA1, ITGA2, ITGA2B, ITGA3, ITGA4, ITGA5, ITGA6, ITGA7, ITGA8, ITGA9, ITGA10, ITGA11, ITGAV) + ITGB1 group (ITGB1, ITGB3, ITGB4, ITGB5, ITGB6, ITGB7, ITGB8) binds ACTG1/ACTB.
SSPN binds the complex of SGCD + SGCG + SGCB + SGCA/SGCE.
CAV3 binds NOS1.
NOS1 binds the complex of SNTA1/SNTB1/SNTB2 + DTNA + DMD.
TNNC1 binds TNNI3 and TNNT2.
TNNT2 binds TNNI3 and TPM1 group (TPM1, TPM2, TPM3, TPM4, 112914127 [TPM2], 112913093 [TPM3], 112920713 [TPM4]).
TNNI3 binds ACTC1.
ACTC1 binds TPM1 group and MYH7/MYH6.
MYH7/MYH6 binds MYL3 and MYL2.
MYBPC3 binds MYH7/MYH6.

Genes
TNF (112913803): tumor necrosis factor [K03156]
ADRB1 (112914728): LOW QUALITY PROTEIN: beta-1 adrenergic receptor [K04141]
PRKACA (112908063): cAMP-dependent protein kinase catalytic subunit alpha [K04345; EC 2.7.11.11]
PRKACB (112924478): cAMP-dependent protein kinase catalytic subunit beta isoform X1 [K04345; EC 2.7.11.11]
GNAS (112932168): guanine nucleotide-binding protein G(s) subunit alpha isoforms XLas isoform X1 [K04632]
112932169: neuroendocrine secretory protein 55 [K04632]
CACNA1C (112917426): voltage-dependent L-type calcium channel subunit alpha-1C isoform X1 [K04850]
CACNA1D (112910069): voltage-dependent L-type calcium channel subunit alpha-1D isoform X1 [K04851]
CACNA1F (112907237): voltage-dependent L-type calcium channel subunit alpha-1F isoform X1 [K04853]
CACNA1S (112934538): voltage-dependent L-type calcium channel subunit alpha-1S [K04857]
CACNA2D1 (112925398): voltage-dependent calcium channel subunit alpha-2/delta-1 isoform X1 [K04858]
CACNA2D2 (112910957): voltage-dependent calcium channel subunit alpha-2/delta-2 isoform X1 [K04859]
CACNA2D3 (112909997): voltage-dependent calcium channel subunit alpha-2/delta-3 [K04860]
CACNA2D4 (112917422): voltage-dependent calcium channel subunit alpha-2/delta-4 [K04861]
CACNB1 (112917793): voltage-dependent L-type calcium channel subunit beta-1 isoform X1 [K04862]
CACNB2 (112932853): voltage-dependent L-type calcium channel subunit beta-2 isoform X1 [K04863]
CACNB3 (112921092): voltage-dependent L-type calcium channel subunit beta-3 isoform X1 [K04864]
CACNB4 (112926879): voltage-dependent L-type calcium channel subunit beta-4 isoform X1 [K04865]
CACNG1 (112920604): voltage-dependent calcium channel gamma-1 subunit [K04866]
CACNG2 (112929089): voltage-dependent calcium channel gamma-2 subunit [K04867]
CACNG3 (112908294): voltage-dependent calcium channel gamma-3 subunit [K04868]
CACNG4 (112920648): voltage-dependent calcium channel gamma-4 subunit [K04869]
CACNG5 (112920727): voltage-dependent calcium channel gamma-5 subunit isoform X1 [K04870]
CACNG6 (112909400): voltage-dependent calcium channel gamma-6 subunit isoform X1 [K04871]
CACNG7 (112909331): voltage-dependent calcium channel gamma-7 subunit [K04872]
CACNG8 (112909396): voltage-dependent calcium channel gamma-8 subunit [K04873]
RYR2 (112927407): ryanodine receptor 2 [K04962]
IGF1 (112930717): insulin-like growth factor I isoform X1 [K05459]
LAMA1 (112925240): laminin subunit alpha-1 [K05637]
LAMA2 (112930944): laminin subunit alpha-2 [K05637]
ACTG1 (112920888): LOW QUALITY PROTEIN: actin, cytoplasmic 2 [K05692]
ACTB (112929326): LOW QUALITY PROTEIN: actin, cytoplasmic 1 [K05692]
ITGB1 (112921568): integrin beta-1 [K05719]
SLC8A3 (112927220): sodium/calcium exchanger 3 isoform X1 [K05849]
SLC8A2 (112931343): sodium/calcium exchanger 2 [K05849]
SLC8A1 (112935294): sodium/calcium exchanger 1 isoform X1 [K05849]
PLN (112922761): cardiac phospholamban [K05852]
ATP2A3 (112911398): sarcoplasmic/endoplasmic reticulum calcium ATPase 3 isoform X1 [K05853; EC 7.2.2.10]
ATP2A1 (112929189): sarcoplasmic/endoplasmic reticulum calcium ATPase 1 isoform X1 [K05853; EC 7.2.2.10]
ATP2A2 (112935193): sarcoplasmic/endoplasmic reticulum calcium ATPase 2 [K05853; EC 7.2.2.10]
TNNC1 (112910492): troponin C, slow skeletal and cardiac muscles isoform X1 [K05865]
DAG1 (112911464): dystroglycan 1 [K06265]
ITGA2B (112910659): integrin alpha-IIb [K06476]
ITGA1 (112933765): integrin alpha-1 [K06480]
ITGA2 (112933797): integrin alpha-2 [K06481]
ITGA3 (112917850): integrin alpha-3 [K06482]
ITGA4 (112934860): integrin alpha-4 [K06483]
ITGA5 (112911311): integrin alpha-5 [K06484]
ITGA6 (112916402): integrin alpha-6 isoform X1 [K06485]
ITGAV (112931084): integrin alpha-V [K06487]
ITGB3 (112920636): integrin beta-3 [K06493]
ITGB4 (112920800): integrin beta-4 isoform X1 [K06525]
ITGA7 (112922416): integrin alpha-7 isoform X1 [K06583]
ITGA8 (112933056): integrin alpha-8 [K06584]
ITGA9 (112921662): integrin alpha-9 [K06585]
ITGA10 (112907711): integrin alpha-10 isoform X1 [K06586]
ITGA11 (112931099): integrin alpha-11 [K06587]
ITGB5 (112913510): integrin beta-5 [K06588]
ITGB6 (112916473): integrin beta-6 isoform X1 [K06589]
ITGB7 (112921264): integrin beta-7 [K06590]
ITGB8 (112915730): integrin beta-8 isoform X1 [K06591]
112912798: Ig heavy chain Mem5-like [K06856]
DES (112922515): desmin [K07610]
ADCY1 (112911455): adenylate cyclase type 1 [K08041; EC 4.6.1.1]
ADCY2 (112934273): adenylate cyclase type 2 [K08042; EC 4.6.1.1]
ADCY3 (112908545): adenylate cyclase type 3 [K08043; EC 4.6.1.1]
ADCY4 (112926558): adenylate cyclase type 4 isoform X1 [K08044; EC 4.6.1.1]
ADCY5 (112913504): adenylate cyclase type 5 [K08045; EC 4.6.1.1]
ADCY6 (112921089): adenylate cyclase type 6 [K08046; EC 4.6.1.1]
ADCY7 (112929565): adenylate cyclase type 7 [K08047; EC 4.6.1.1]
ADCY8 (112915982): adenylate cyclase type 8 isoform X1 [K08048; EC 4.6.1.1]
ADCY9 (112923266): adenylate cyclase type 9 [K08049; EC 4.6.1.1]
112913093: tropomyosin 3 [K09290]
TPM3 (112918879): tropomyosin alpha-3 chain isoform X1 [K09290]
AGT (112927331): angiotensinogen [K09821]
MYL2 (112935243): myosin regulatory light chain 2, ventricular/cardiac muscle isoform [K10351]
DMD (112919089): dystrophin [K10366]
TPM1 (112922859): tropomyosin alpha-1 chain isoform X1 [K10373]
112914127: tropomyosin 2 [K10374]
TPM2 (112930822): tropomyosin beta chain isoform X1 [K10374]
TPM4 (112913137): tropomyosin alpha-4 chain isoform X1 [K10375]
112920713: tropomyosin 4 [K10375]
TNNI3 (112909344): troponin I, cardiac muscle [K12044]
TNNT2 (112934536): troponin T, cardiac muscle isoform X1 [K12045]
ACTC1 (112919920): actin, alpha cardiac muscle 1 [K12314]
SGCD (112926861): delta-sarcoglycan [K12563]
SGCG (112918610): gamma-sarcoglycan [K12564]
SGCA (112917854): alpha-sarcoglycan [K12565]
SGCB (112933351): beta-sarcoglycan [K12566]
TTN (112916359): titin isoform X1 [K12567; EC 2.7.11.1]
MYBPC3 (112923986): myosin-binding protein C, cardiac-type [K12568]
EMD (112911493): emerin [K12569]
LMNA (112918941): lamin A/C [K12641]
MYL3 (112913253): myosin light chain 3 [K12749]
CAV3 (112933680): caveolin 3 [K12959]
NOS1 (112932933): nitric oxide synthase, brain [K13240; EC 1.14.13.39]
TGFB1 (112928349): transforming growth factor beta-1 isoform X1 [K13375]
TGFB2 (112914338): transforming growth factor beta-2 isoform X1 [K13376]
TGFB3 (112927298): transforming growth factor beta-3 [K13377]
MYH7 (112926472): myosin heavy chain 6/7 [K17751]
MYH6 (112926516): myosin heavy chain 6/7 [K17751]
SSPN (112917204): sarcospan [K22194]
SNTA1 (112928160): alpha-syntrophin [K24063]
SNTB1 (112916016): beta-syntrophin [K24064]
SNTB2 (112929467): beta-syntrophin [K24064]
DTNA (112918815): dystrobrevin alpha [K26998]
SGCE (112923900): epsilon-sarcoglycan [K27061]
